EMBL GEMs Novosphingobium nitrogenifigens DSM 19370: Nucleotides and nucleic acids
Organism: Novosphingobium nitrogenifigens DSM 19370
3 reactions and 6 genes.
The model file names no subsystems; reactions are grouped by the subsystem or pathway that their identifiers have in BiGG, VMH, KEGG or MetaCyc, so a group may be only a fragment of its pathway.

- ATP + N2-Formyl-N1-(5-phospho-D-ribosyl)glycinamide + L-Glutamine + H2O => ADP + 2-(Formamido)-N1-(5-phospho-D-ribosyl)acetamidine + L-Glutamate + 2 H+ + Phosphate in the cytosol. Phosphoribosylformylglycinamidine synthase (EC 6.3.5.3), encoded by WP_008066001.1 and WP_008071494.1 and WP_008071497.1.
- ATP + 2-(Formamido)-N1-(5-phospho-D-ribosyl)acetamidine => ADP + 5-amino-1-(5-phospho-D-ribosyl)imidazole + H+ + Phosphate in the cytosol. Phosphoribosylaminoimidazole synthetase (EC 6.3.3.1), encoded by WP_008070308.1.
- 2 H2O + O2 + Urate => Allantoin + CO2 + Hydrogen peroxide in the cytosol. Uricase (EC 1.7.3.3), encoded by WP_008069924.1 or WP_018075498.1.